GMP biosynthesis in Botrytis tulipae

Class: Purine metabolism. Proteins placed by automatic annotation (unreviewed entries).

Sub-pathway: GMP from XMP (L-Gln route)
Step 1 of 1: GMP synthase (glutamine-hydrolyzing) (EC 6.3.5.2). Genes: BTUL_0134g00100 (A0A4Z1EGX6)
  XMP + L-glutamine + ATP + H2O = GMP + L-glutamate + AMP + diphosphate + 2 H(+) [RHEA:11680]
